Lipoprotein biosynthesis (signal peptide cleavage) in Stenotrophomonas maltophilia K279a

Class: Protein modification. Proteins placed by automatic annotation (unreviewed entries).

Other members. Genes: lspA (Smlt1341, B2FTJ1)
